Glycerophospholipid metabolism in Polynucleobacter necessarius STIR1
Subsystem of EMBL GEMs Polynucleobacter necessarius STIR1, a genome-scale metabolic model of Polynucleobacter necessarius STIR1. It holds 110 reactions and 12 genes.
The model file names no subsystems; reactions are grouped by the subsystem or pathway that their identifiers have in BiGG, VMH, KEGG or MetaCyc, so a group may be only a fragment of its pathway.

1. 2-acyl-glycerophospho-ethanolamine acyltransferase (n-C18:1)
   2-Acyl-sn-glycero-3-phosphoethanolamine (n-C18:1) + ATP + Octadecenoate (n-C18:1) -> AMP + Phosphatidylethanolamine (dioctadec-11-enoyl, n-C18:1) + Diphosphate  (cytosol)

2. Acyl-(acyl carrier protein):phosphate acyltransferase (C12:0)
   Dodecanoyl-ACP (n-C12:0ACP) + H+ + Phosphate -> Acyl carrier protein + Dodecanoly-phosphate (n-C12:0)  (cytosol)
   Genes: WP_012357449.1 or (WP_012357449.1 and WP_012357453.1)

3. Acyl-phosphate:glycerol-3-phosphate acyltransferase (C12:0)
   Dodecanoly-phosphate (n-C12:0) + Glycerol 3-phosphate -> 1-dodecanoyl-sn-glycerol 3-phosphate + H+ + Phosphate  (cytosol)
   Genes: WP_012357380.1

4. 1-tetradecanoyl-sn-glycerol 3-phosphate O-acyltransferase (n-C12:0), EC 2.3.1.51
   1-dodecanoyl-sn-glycerol 3-phosphate + Dodecanoyl-ACP (n-C12:0ACP) -> Acyl carrier protein + 1,2-didodecanoyl-sn-glycerol 3-phosphate  (cytosol)
   Genes: WP_012357909.1

5. CDP-diacylglycerol synthetase (n-C12:0), EC 2.7.7.41
   CTP + H+ + 1,2-didodecanoyl-sn-glycerol 3-phosphate -> CDP-1,2-didodecanoylglycerol + Diphosphate  (cytosol)
   Genes: WP_012357542.1

6. Phosphatidylglycerol synthase (n-C12:0), EC 2.7.8.5
   CDP-1,2-didodecanoylglycerol + Glycerol 3-phosphate -> CMP + H+ + Phosphatidylglycerophosphate (didodecanoyl, n-C12:0)  (cytosol)
   Genes: WP_012357467.1

7. Phosphatidylglycerol phosphate phosphatase (n-C14:0), EC 3.1.3.27
   H2O + Phosphatidylglycerophosphate (didodecanoyl, n-C12:0) -> Phosphatidylglycerol (didodecanoyl, n-C12:0) + Phosphate  (cytosol)
   Genes: WP_012357308.1

8. Phosphatidylserine syntase (n-C12:0), EC 2.7.8.8
   CDP-1,2-didodecanoylglycerol + L-Serine -> CMP + H+ + Phosphatidylserine (didodecanoyl, n-C12:0)  (cytosol)
   Genes: WP_081429576.1

9. Phosphatidylserine decarboxylase (n-C12:0), EC 4.1.1.65
   H+ + Phosphatidylserine (didodecanoyl, n-C12:0) -> CO2 + Phosphatidylethanolamine (didodecanoyl, n-C12:0)  (cytosol)
   Genes: WP_041396888.1

10. Acyl-(acyl carrier protein):phosphate acyltransferase (C14:0)
   H+ + Myristoyl-ACP (n-C14:0ACP) + Phosphate -> Acyl carrier protein + Tetradecanoyl-phosphate (n-C14:0)  (cytosol)
   Genes: WP_012357449.1 or (WP_012357449.1 and WP_012357453.1)

11. Acyl-phosphate:glycerol-3-phosphate acyltransferase (C14:0)
   Glycerol 3-phosphate + Tetradecanoyl-phosphate (n-C14:0) -> 1-tetradecanoyl-sn-glycerol 3-phosphate + H+ + Phosphate  (cytosol)
   Genes: WP_012357380.1

12. 1-tetradecanoyl-sn-glycerol 3-phosphate O-acyltransferase (n-C14:0), EC 2.3.1.51
   1-tetradecanoyl-sn-glycerol 3-phosphate + Myristoyl-ACP (n-C14:0ACP) -> Acyl carrier protein + 1,2-ditetradecanoyl-sn-glycerol 3-phosphate  (cytosol)
   Genes: WP_012357909.1

13. CDP-diacylglycerol synthetase (n-C14:0), EC 2.7.7.41
   CTP + H+ + 1,2-ditetradecanoyl-sn-glycerol 3-phosphate -> CDP-1,2-ditetradecanoylglycerol + Diphosphate  (cytosol)
   Genes: WP_012357542.1

14. Phosphatidylglycerol synthase (n-C14:0)
   CDP-1,2-ditetradecanoylglycerol + Glycerol 3-phosphate -> CMP + H+ + Phosphatidylglycerophosphate (ditetradecanoyl, n-C14:0)  (cytosol)
   Genes: WP_012357467.1

15. Phosphatidylglycerol phosphate phosphatase (n-C14:0)
   H2O + Phosphatidylglycerophosphate (ditetradecanoyl, n-C14:0) -> Phosphatidylglycerol (ditetradecanoyl, n-C14:0) + Phosphate  (cytosol)
   Genes: WP_012357308.1

16. Acyl-(acyl carrier protein):phosphate acyltransferase (C14:1)
   H+ + Phosphate + Cis-tetradec-7-enoyl-[acyl-carrier protein] (n-C14:1) -> Acyl carrier protein + Tetradecanoyl-phosphate (n-C14:1)  (cytosol)
   Genes: WP_012357449.1 or (WP_012357449.1 and WP_012357453.1)

17. Acyl-phosphate:glycerol-3-phosphate acyltransferase (C14:1)
   Glycerol 3-phosphate + Tetradecanoyl-phosphate (n-C14:1) -> 1-tetradec-7-enoyl-sn-glycerol 3-phosphate + H+ + Phosphate  (cytosol)
   Genes: WP_012357380.1

18. 1-tetradec-7-enoyl-sn-glycerol 3-phosphate O-acyltransferase (n-C14:1), EC 2.3.1.51
   1-tetradec-7-enoyl-sn-glycerol 3-phosphate + Cis-tetradec-7-enoyl-[acyl-carrier protein] (n-C14:1) -> Acyl carrier protein + 1,2-ditetradec-7-enoyl-sn-glycerol 3-phosphate  (cytosol)
   Genes: WP_012357909.1

19. CDP-diacylglycerol synthetase (n-C14:1), EC 2.7.7.41
   CTP + H+ + 1,2-ditetradec-7-enoyl-sn-glycerol 3-phosphate -> CDP-1,2-ditetradec-7-enoylglycerol + Diphosphate  (cytosol)
   Genes: WP_012357542.1

20. Phosphatidylglycerol synthase (n-C14:1)
   CDP-1,2-ditetradec-7-enoylglycerol + Glycerol 3-phosphate -> CMP + H+ + Phosphatidylglycerophosphate (ditetradec-7-enoyl, n-C14:1)  (cytosol)
   Genes: WP_012357467.1

21. Phosphatidylglycerol phosphate phosphatase (n-C14:1)
   H2O + Phosphatidylglycerophosphate (ditetradec-7-enoyl, n-C14:1) -> Phosphatidylglycerol (ditetradec-7-enoyl, n-C14:1) + Phosphate  (cytosol)
   Genes: WP_012357308.1

22. Acyl-(acyl carrier protein):phosphate acyltransferase (C16:0)
   H+ + Palmitoyl-ACP (n-C16:0ACP) + Phosphate -> Acyl carrier protein + Hexadecanoyl-phosphate (n-C16:0)  (cytosol)
   Genes: WP_012357449.1 or (WP_012357449.1 and WP_012357453.1)

23. Acyl-phosphate:glycerol-3-phosphate acyltransferase (C16:0)
   Glycerol 3-phosphate + Hexadecanoyl-phosphate (n-C16:0) -> 1-hexadecanoyl-sn-glycerol 3-phosphate + H+ + Phosphate  (cytosol)
   Genes: WP_012357380.1

24. 1-hexadecanoyl-sn-glycerol 3-phosphate O-acyltransferase (n-C16:0), EC 2.3.1.51
   1-hexadecanoyl-sn-glycerol 3-phosphate + Palmitoyl-ACP (n-C16:0ACP) -> Acyl carrier protein + 1,2-dihexadecanoyl-sn-glycerol 3-phosphate  (cytosol)
   Genes: WP_012357909.1

25. CDP-diacylglycerol synthetase (n-C16:0), EC 2.7.7.41
   CTP + H+ + 1,2-dihexadecanoyl-sn-glycerol 3-phosphate -> CDP-1,2-dihexadecanoylglycerol + Diphosphate  (cytosol)
   Genes: WP_012357542.1

26. Phosphatidylglycerol synthase (n-C16:0), EC 2.7.8.5
   CDP-1,2-dihexadecanoylglycerol + Glycerol 3-phosphate -> CMP + H+ + Phosphatidylglycerophosphate (dihexadecanoyl, n-C16:0)  (cytosol)
   Genes: WP_012357467.1

27. Phosphatidylglycerol phosphate phosphatase (n-C16:0), EC 3.1.3.27
   H2O + Phosphatidylglycerophosphate (dihexadecanoyl, n-C16:0) -> Phosphatidylglycerol (dihexadecanoyl, n-C16:0) + Phosphate  (cytosol)
   Genes: WP_012357308.1

28. Phosphatidylserine syntase (n-C16:0), EC 2.7.8.8
   CDP-1,2-dihexadecanoylglycerol + L-Serine -> CMP + H+ + Phosphatidylserine (dihexadecanoyl, n-C16:0)  (cytosol)
   Genes: WP_081429576.1

29. Phosphatidylserine decarboxylase (n-C16:0), EC 4.1.1.65
   H+ + Phosphatidylserine (dihexadecanoyl, n-C16:0) -> CO2 + Phosphatidylethanolamine (dihexadecanoyl, n-C16:0)  (cytosol)
   Genes: WP_041396888.1

30. Acyl-(acyl carrier protein):phosphate acyltransferase (C16:1)
   H+ + Cis-hexadec-9-enoyl-[acyl-carrier protein] (n-C16:1) + Phosphate -> Acyl carrier protein + Hexadecanoyl-phosphate (n-C16:1)  (cytosol)
   Genes: WP_012357449.1 or (WP_012357449.1 and WP_012357453.1)

31. Acyl-phosphate:glycerol-3-phosphate acyltransferase (C16:1)
   Glycerol 3-phosphate + Hexadecanoyl-phosphate (n-C16:1) -> 1-hexadec-9-enoyl-sn-glycerol 3-phosphate + H+ + Phosphate  (cytosol)
   Genes: WP_012357380.1

32. 1-hexadec-7-enoyl-sn-glycerol 3-phosphate O-acyltransferase (n-C16:1), EC 2.3.1.51
   1-hexadec-9-enoyl-sn-glycerol 3-phosphate + Cis-hexadec-9-enoyl-[acyl-carrier protein] (n-C16:1) -> Acyl carrier protein + 1,2-dihexadec-9-enoyl-sn-glycerol 3-phosphate  (cytosol)
   Genes: WP_012357909.1

33. CDP-diacylglycerol synthetase (n-C16:1), EC 2.7.7.41
   CTP + H+ + 1,2-dihexadec-9-enoyl-sn-glycerol 3-phosphate -> CDP-1,2-dihexadec-9-enoylglycerol + Diphosphate  (cytosol)
   Genes: WP_012357542.1

34. Phosphatidylglycerol synthase (n-C16:1), EC 2.7.8.5
   CDP-1,2-dihexadec-9-enoylglycerol + Glycerol 3-phosphate -> CMP + H+ + Phosphatidylglycerophosphate (dihexadec-9-enoyl, n-C16:1)  (cytosol)
   Genes: WP_012357467.1

35. Phosphatidylglycerol phosphate phosphatase (n-C16:1), EC 3.1.3.27
   H2O + Phosphatidylglycerophosphate (dihexadec-9-enoyl, n-C16:1) -> Phosphatidylglycerol (dihexadec-9-enoyl, n-C16:1) + Phosphate  (cytosol)
   Genes: WP_012357308.1

36. Phosphatidylserine syntase (n-C16:1), EC 2.7.8.8
   CDP-1,2-dihexadec-9-enoylglycerol + L-Serine -> CMP + H+ + Phosphatidylserine (dihexadec-9-enoyl, n-C16:1)  (cytosol)
   Genes: WP_081429576.1

37. Phosphatidylserine decarboxylase (n-C16:1), EC 4.1.1.65
   H+ + Phosphatidylserine (dihexadec-9-enoyl, n-C16:1) -> CO2 + Phosphatidylethanolamine (dihexadec-9enoyl, n-C16:1)  (cytosol)
   Genes: WP_041396888.1

38. Acyl-(acyl carrier protein):phosphate acyltransferase (C18:0)
   H+ + Octadecanoyl-ACP (n-C18:0ACP) + Phosphate -> Acyl carrier protein + Octadecanoyl-phosphate (n-C18:0)  (cytosol)
   Genes: WP_012357449.1 or (WP_012357449.1 and WP_012357453.1)

39. Acyl-phosphate:glycerol-3-phosphate acyltransferase (C18:0)
   Glycerol 3-phosphate + Octadecanoyl-phosphate (n-C18:0) -> 1-octadecanoyl-sn-glycerol 3-phosphate + H+ + Phosphate  (cytosol)
   Genes: WP_012357380.1

40. 1-octadecanoyl-sn-glycerol 3-phosphate O-acyltransferase (n-C18:0), EC 2.3.1.51
   1-octadecanoyl-sn-glycerol 3-phosphate + Octadecanoyl-ACP (n-C18:0ACP) -> Acyl carrier protein + 1,2-dioctadecanoyl-sn-glycerol 3-phosphate  (cytosol)
   Genes: WP_012357909.1

41. CDP-diacylglycerol synthetase (n-C18:0), EC 2.7.7.41
   CTP + H+ + 1,2-dioctadecanoyl-sn-glycerol 3-phosphate -> CDP-1,2-dioctadecanoylglycerol + Diphosphate  (cytosol)
   Genes: WP_012357542.1

42. Phosphatidylglycerol synthase (n-C18:0), EC 2.7.8.5
   CDP-1,2-dioctadecanoylglycerol + Glycerol 3-phosphate -> CMP + H+ + Phosphatidylglycerophosphate (dioctadecanoyl, n-C18:0)  (cytosol)
   Genes: WP_012357467.1

43. Phosphatidylglycerol phosphate phosphatase (n-C18:0), EC 3.1.3.27
   H2O + Phosphatidylglycerophosphate (dioctadecanoyl, n-C18:0) -> Phosphatidylglycerol (dioctadecanoyl, n-C18:0) + Phosphate  (cytosol)
   Genes: WP_012357308.1

44. Phosphatidylserine syntase (n-C18:0), EC 2.7.8.8
   CDP-1,2-dioctadecanoylglycerol + L-Serine -> CMP + H+ + Phosphatidylserine (dioctadecanoyl, n-C18:0)  (cytosol)
   Genes: WP_081429576.1

45. Phosphatidylserine decarboxylase (n-C18:0), EC 4.1.1.65
   H+ + Phosphatidylserine (dioctadecanoyl, n-C18:0) -> CO2 + Phosphatidylethanolamine (dioctadecanoyl, n-C18:0)  (cytosol)
   Genes: WP_041396888.1

46. Acyl-(acyl carrier protein):phosphate acyltransferase (C18:1)
   H+ + Cis-octadec-11-enoyl-[acyl-carrier protein] (n-C18:1) + Phosphate -> Acyl carrier protein + Octadecanoyl-phosphate (n-C18:1)  (cytosol)
   Genes: WP_012357449.1 or (WP_012357449.1 and WP_012357453.1)

47. Acyl-phosphate:glycerol-3-phosphate acyltransferase (C18:1)
   Glycerol 3-phosphate + Octadecanoyl-phosphate (n-C18:1) -> 1-octadec-11-enoyl-sn-glycerol 3-phosphate + H+ + Phosphate  (cytosol)
   Genes: WP_012357380.1

48. 1-octadec-7-enoyl-sn-glycerol 3-phosphate O-acyltransferase (n-C18:1), EC 2.3.1.51
   1-octadec-11-enoyl-sn-glycerol 3-phosphate + Cis-octadec-11-enoyl-[acyl-carrier protein] (n-C18:1) -> Acyl carrier protein + 1,2-dioctadec-11-enoyl-sn-glycerol 3-phosphate  (cytosol)
   Genes: WP_012357909.1

49. CDP-diacylglycerol synthetase (n-C18:1), EC 2.7.7.41
   CTP + H+ + 1,2-dioctadec-11-enoyl-sn-glycerol 3-phosphate -> CDP-1,2-dioctadec-11-enoylglycerol + Diphosphate  (cytosol)
   Genes: WP_012357542.1

50. Phosphatidylglycerol synthase (n-C18:1), EC 2.7.8.5
   CDP-1,2-dioctadec-11-enoylglycerol + Glycerol 3-phosphate -> CMP + H+ + Phosphatidylglycerophosphate (dioctadec-11-enoyl, n-C18:1)  (cytosol)
   Genes: WP_012357467.1

51. Phosphatidylglycerol phosphate phosphatase (n-C18:1), EC 3.1.3.27
   H2O + Phosphatidylglycerophosphate (dioctadec-11-enoyl, n-C18:1) -> Phosphatidylglycerol (dioctadec-11-enoyl, n-C18:1) + Phosphate  (cytosol)
   Genes: WP_012357308.1

52. Phosphatidylserine syntase (n-C18:1), EC 2.7.8.8
   CDP-1,2-dioctadec-11-enoylglycerol + L-Serine -> CMP + H+ + Phosphatidylserine (dioctadec-11-enoyl, n-C18:1)  (cytosol)
   Genes: WP_081429576.1

53. Phosphatidylserine decarboxylase (n-C18:1), EC 4.1.1.65
   H+ + Phosphatidylserine (dioctadec-11-enoyl, n-C18:1) -> CO2 + Phosphatidylethanolamine (dioctadec-11-enoyl, n-C18:1)  (cytosol)
   Genes: WP_041396888.1

54. Lysophospholipase L2 (2-acylglycerophosphotidate, n-C14:0), EC 3.1.1.5
   2-tetradecanoyl-sn-glycerol 3-phosphate + H2O -> Glycerol 3-phosphate + 2 H+ + Tetradecanoate (n-C14:0)  (cytosol)

55. Glycerol-3-phosphate dehydrogenase (NAD), EC 1.1.1.94
   Glycerol 3-phosphate + NAD+ <-> Dihydroxyacetone phosphate + H+ + NADH  (cytosol)
   Genes: WP_012358481.1

56. Glycerol-3-phosphate dehydrogenase (NADP), EC 1.1.1.94
   Dihydroxyacetone phosphate + H+ + NADPH -> Glycerol 3-phosphate + NADP+  (cytosol)
   Genes: WP_012358481.1

57. 2-acyl-glycerophospho-ethanolamine acyltransferase (n-C14:0)
   2-Acyl-sn-glycero-3-phosphoethanolamine (n-C14:0) + ATP + Tetradecanoate (n-C14:0) -> AMP + Phosphatidylethanolamine (ditetradecanoyl, n-C14:0) + Diphosphate  (cytosol)

58. Lysophospholipase L2 (2-acylglycerophosphotidate, n-C14:1), EC 3.1.1.5
   2-tetradec-7-enoyl-sn-glycerol 3-phosphate + H2O -> Glycerol 3-phosphate + 2 H+ + Tetradecenoate (n-C14:1)  (cytosol)

59. 2-acyl-glycerophospho-ethanolamine acyltransferase (n-C14:1)
   2-Acyl-sn-glycero-3-phosphoethanolamine (n-C14:1) + ATP + Tetradecenoate (n-C14:1) -> AMP + Phosphatidylethanolamine (ditetradec-7-enoyl, n-C14:1) + Diphosphate  (cytosol)

60. Lysophospholipase L2 (2-acylglycerophosphotidate, n-C16:0), EC 3.1.1.5
   2-hexadecanoyl-sn-glycerol 3-phosphate + H2O -> Glycerol 3-phosphate + 2 H+ + Hexadecanoate (n-C16:0)  (cytosol)

61. Lysophospholipase L2 (2-acylglycerophosphotidate, n-C16:1)
   2-hexadec-9-enoyl-sn-glycerol 3-phosphate + H2O -> Glycerol 3-phosphate + 2 H+ + Hexadecenoate (n-C16:1)  (cytosol)

62. 2-acyl-glycerophospho-ethanolamine acyltransferase (n-C16:1)
   2-Acyl-sn-glycero-3-phosphoethanolamine (n-C16:1) + ATP + Hexadecenoate (n-C16:1) -> AMP + Phosphatidylethanolamine (dihexadec-9enoyl, n-C16:1) + Diphosphate  (cytosol)

63. Phosphatidylglycerol phosphate phosphatase (periplasm, n-C14:0), EC 3.1.3.27
   H2O + Phosphatidylglycerophosphate (didodecanoyl, n-C12:0) -> Phosphatidylglycerol (didodecanoyl, n-C12:0) + Phosphate  (periplasm)
   Genes: WP_012357308.1

64. Cardiolipin synthase (periplasmic, n-C12:0)
   2 Phosphatidylglycerol (didodecanoyl, n-C12:0) <-> Cardiolipin (tetradodecanoyl, n-C12:0) + Glycerol  (periplasm)
   Genes: WP_012357595.1

65. Cardiolipin hydrolase (periplasm, n-C12:0)
   Cardiolipin (tetradodecanoyl, n-C12:0) + H2O -> H+ + 1,2-didodecanoyl-sn-glycerol 3-phosphate + Phosphatidylglycerol (didodecanoyl, n-C12:0)  (periplasm)

66. Phospholipase A2 (phosphatidate, n-C12:0) (periplasm), EC 3.1.1.4
   H2O + 1,2-didodecanoyl-sn-glycerol 3-phosphate -> 1-dodecanoyl-sn-glycerol 3-phosphate + Dodecanoate (n-C12:0) + H+  (periplasm)

67. Lysophospholipase L1 (2-acylglycerophosphotidate, n-C12:0) (periplasm), EC 3.1.1.5
   1-dodecanoyl-sn-glycerol 3-phosphate + H2O -> Dodecanoate (n-C12:0) + Glycerol 3-phosphate + H+  (periplasm)
   Genes: WP_012357866.1

68. Cardiolipin synthase (periplasmic, n-C14:0)
   2 Phosphatidylglycerol (ditetradecanoyl, n-C14:0) <-> Cardiolipin (tetratetradecanoyl, n-C14:0) + Glycerol  (periplasm)
   Genes: WP_012357595.1

69. Cardiolipin hydrolase (periplasm, n-C14:0)
   Cardiolipin (tetratetradecanoyl, n-C14:0) + H2O -> H+ + 1,2-ditetradecanoyl-sn-glycerol 3-phosphate + Phosphatidylglycerol (ditetradecanoyl, n-C14:0)  (periplasm)

70. Phospholipase A1 (phosphatidate, n-C14:0) (periplasm), EC 3.1.1.32
   H2O + 1,2-ditetradecanoyl-sn-glycerol 3-phosphate -> 2-tetradecanoyl-sn-glycerol 3-phosphate + Tetradecanoate (n-C14:0)  (periplasm)

71. Cardiolipin synthase (periplasmic, n-C14:1)
   2 Phosphatidylglycerol (ditetradec-7-enoyl, n-C14:1) <-> Cardiolipin (tetratetradec-7-enoyl, n-C14:1) + Glycerol  (periplasm)
   Genes: WP_012357595.1

72. Cardiolipin hydrolase (periplasm, n-C14:1)
   Cardiolipin (tetratetradec-7-enoyl, n-C14:1) + H2O -> H+ + 1,2-ditetradec-7-enoyl-sn-glycerol 3-phosphate + Phosphatidylglycerol (ditetradec-7-enoyl, n-C14:1)  (periplasm)

73. Phospholipase A1 (phosphatidate, n-C14:1) (periplasm), EC 3.1.1.32
   H2O + 1,2-ditetradec-7-enoyl-sn-glycerol 3-phosphate -> 2-tetradec-7-enoyl-sn-glycerol 3-phosphate + Tetradecenoate (n-C14:1)  (periplasm)

74. Phospholipase A2 (phosphatidate, n-C14:1) (periplasm), EC 3.1.1.4
   H2O + 1,2-ditetradec-7-enoyl-sn-glycerol 3-phosphate -> 1-tetradec-7-enoyl-sn-glycerol 3-phosphate + H+ + Tetradecenoate (n-C14:1)  (periplasm)

75. Lysophospholipase L1 (2-acylglycerophosphotidate, n-C14:1) (periplasm), EC 3.1.1.5
   1-tetradec-7-enoyl-sn-glycerol 3-phosphate + H2O -> Glycerol 3-phosphate + H+ + Tetradecenoate (n-C14:1)  (periplasm)
   Genes: WP_012357866.1

76. Cardiolipin synthase (periplasmic, n-C16:0)
   2 Phosphatidylglycerol (dihexadecanoyl, n-C16:0) <-> Cardiolipin (tetrahexadecanoyl, n-C16:0) + Glycerol  (periplasm)
   Genes: WP_012357595.1

77. Cardiolipin hydrolase (periplasm, n-C16:0)
   Cardiolipin (tetrahexadecanoyl, n-C16:0) + H2O -> H+ + 1,2-dihexadecanoyl-sn-glycerol 3-phosphate + Phosphatidylglycerol (dihexadecanoyl, n-C16:0)  (periplasm)

78. Phospholipase A1 (phosphatidate, n-C16:0) (periplasm), EC 3.1.1.32
   H2O + 1,2-dihexadecanoyl-sn-glycerol 3-phosphate -> 2-hexadecanoyl-sn-glycerol 3-phosphate + Hexadecanoate (n-C16:0)  (periplasm)

79. Cardiolipin synthase (periplasmic, n-C16:1)
   2 Phosphatidylglycerol (dihexadec-9-enoyl, n-C16:1) <-> Cardiolipin (tetrahexadec-9-enoyl, n-C16:1) + Glycerol  (periplasm)
   Genes: WP_012357595.1

80. Cardiolipin hydrolase (periplasm, n-C16:1)
   Cardiolipin (tetrahexadec-9-enoyl, n-C16:1) + H2O -> H+ + 1,2-dihexadec-9-enoyl-sn-glycerol 3-phosphate + Phosphatidylglycerol (dihexadec-9-enoyl, n-C16:1)  (periplasm)

81. Phospholipase A1 (phosphatidate, n-C16:1) (periplasm)
   H2O + 1,2-dihexadec-9-enoyl-sn-glycerol 3-phosphate -> 2-hexadec-9-enoyl-sn-glycerol 3-phosphate + Hexadecenoate (n-C16:1)  (periplasm)

82. Cardiolipin synthase (periplasmic, n-C18:0)
   2 Phosphatidylglycerol (dioctadecanoyl, n-C18:0) <-> Cardiolipin (tetraoctadecanoyl, n-C18:0) + Glycerol  (periplasm)
   Genes: WP_012357595.1

83. Cardiolipin hydrolase (periplasm, n-C18:0)
   Cardiolipin (tetraoctadecanoyl, n-C18:0) + H2O -> H+ + 1,2-dioctadecanoyl-sn-glycerol 3-phosphate + Phosphatidylglycerol (dioctadecanoyl, n-C18:0)  (periplasm)

84. Phospholipase A2 (phosphatidate, n-C18:0) (periplasm), EC 3.1.1.4
   H2O + 1,2-dioctadecanoyl-sn-glycerol 3-phosphate -> 1-octadecanoyl-sn-glycerol 3-phosphate + H+ + Octadecanoate (n-C18:0)  (periplasm)

85. Lysophospholipase L1 (2-acylglycerophosphotidate, n-C18:0) (periplasm), EC 3.1.1.5
   1-octadecanoyl-sn-glycerol 3-phosphate + H2O -> Glycerol 3-phosphate + H+ + Octadecanoate (n-C18:0)  (periplasm)
   Genes: WP_012357866.1

86. Cardiolipin synthase (periplasmic, n-C18:1)
   2 Phosphatidylglycerol (dioctadec-11-enoyl, n-C18:1) <-> Cardiolipin (tetraoctadec-11-enoyl, n-C18:1) + Glycerol  (periplasm)
   Genes: WP_012357595.1

87. Cardiolipin hydrolase (periplasm, n-C18:1)
   Cardiolipin (tetraoctadec-11-enoyl, n-C18:1) + H2O -> H+ + 1,2-dioctadec-11-enoyl-sn-glycerol 3-phosphate + Phosphatidylglycerol (dioctadec-11-enoyl, n-C18:1)  (periplasm)

88. Phospholipase A2 (phosphatidate, n-C18:1) (periplasm)
   H2O + 1,2-dioctadec-11-enoyl-sn-glycerol 3-phosphate -> 1-octadec-11-enoyl-sn-glycerol 3-phosphate + H+ + Octadecenoate (n-C18:1)  (periplasm)

89. Lysophospholipase L1 (2-acylglycerophosphotidate, n-C18:1) (periplasm)
   1-octadec-11-enoyl-sn-glycerol 3-phosphate + H2O -> Glycerol 3-phosphate + H+ + Octadecenoate (n-C18:1)  (periplasm)
   Genes: WP_012357866.1

90. Phosphatidylglycerol phosphate phosphatase (periplasm, n-C14:0)
   H2O + Phosphatidylglycerophosphate (ditetradecanoyl, n-C14:0) -> Phosphatidylglycerol (ditetradecanoyl, n-C14:0) + Phosphate  (periplasm)
   Genes: WP_012357308.1

91. Phosphatidylglycerol phosphate phosphatase (periplasm, n-C14:1)
   H2O + Phosphatidylglycerophosphate (ditetradec-7-enoyl, n-C14:1) -> Phosphatidylglycerol (ditetradec-7-enoyl, n-C14:1) + Phosphate  (periplasm)
   Genes: WP_012357308.1

92. Phosphatidylglycerol phosphate phosphatase (periplasm, n-C16:0), EC 3.1.3.27
   H2O + Phosphatidylglycerophosphate (dihexadecanoyl, n-C16:0) -> Phosphatidylglycerol (dihexadecanoyl, n-C16:0) + Phosphate  (periplasm)
   Genes: WP_012357308.1

93. Phosphatidylglycerol phosphate phosphatase (periplasm, n-C16:1), EC 3.1.3.27
   H2O + Phosphatidylglycerophosphate (dihexadec-9-enoyl, n-C16:1) -> Phosphatidylglycerol (dihexadec-9-enoyl, n-C16:1) + Phosphate  (periplasm)
   Genes: WP_012357308.1

94. Phosphatidylglycerol phosphate phosphatase (periplasm, n-C18:0), EC 3.1.3.27
   H2O + Phosphatidylglycerophosphate (dioctadecanoyl, n-C18:0) -> Phosphatidylglycerol (dioctadecanoyl, n-C18:0) + Phosphate  (periplasm)
   Genes: WP_012357308.1

95. Phosphatidylglycerol phosphate phosphatase (periplasm, n-C18:1), EC 3.1.3.27
   H2O + Phosphatidylglycerophosphate (dioctadec-11-enoyl, n-C18:1) -> Phosphatidylglycerol (dioctadec-11-enoyl, n-C18:1) + Phosphate  (periplasm)
   Genes: WP_012357308.1

96. Phospholipase A1 (phosphatidylethanolamine, n-C14:0) (periplasm)
   H2O + Phosphatidylethanolamine (ditetradecanoyl, n-C14:0) -> 2-Acyl-sn-glycero-3-phosphoethanolamine (n-C14:0) + H+ + Tetradecanoate (n-C14:0)  (periplasm)

97. Phospholipase A1 (phosphatidylethanolamine, n-C14:1) (periplasm)
   H2O + Phosphatidylethanolamine (ditetradec-7-enoyl, n-C14:1) -> 2-Acyl-sn-glycero-3-phosphoethanolamine (n-C14:1) + H+ + Tetradecenoate (n-C14:1)  (periplasm)

98. Phospholipase A1 (phosphatidylethanolamine, n-C16:1) (periplasm)
   H2O + Phosphatidylethanolamine (dihexadec-9enoyl, n-C16:1) -> 2-Acyl-sn-glycero-3-phosphoethanolamine (n-C16:1) + H+ + Hexadecenoate (n-C16:1)  (periplasm)

99. Phospholipase A1 (phosphatidylethanolamine, n-C18:1) (periplasm)
   H2O + Phosphatidylethanolamine (dioctadec-11-enoyl, n-C18:1) -> 2-Acyl-sn-glycero-3-phosphoethanolamine (n-C18:1) + H+ + Octadecenoate (n-C18:1)  (periplasm)

100. Phospholipase A2 (phosphatidylethanolamine, n-C12:0) (periplasm)
   H2O + Phosphatidylethanolamine (didodecanoyl, n-C12:0) -> 1-Acyl-sn-glycero-3-phosphoethanolamine (n-C12:0) + Dodecanoate (n-C12:0) + H+  (periplasm)

101. Lysophospholipase L1 (2-acylglycerophosphoethanolamine, n-C12:0) (periplasm)
   1-Acyl-sn-glycero-3-phosphoethanolamine (n-C12:0) + H2O -> Dodecanoate (n-C12:0) + Sn-Glycero-3-phosphoethanolamine + H+  (periplasm)
   Genes: WP_012357866.1

102. Phospholipase A2 (phosphatidylethanolamine, n-C16:0) (periplasm)
   H2O + Phosphatidylethanolamine (dihexadecanoyl, n-C16:0) -> 1-Acyl-sn-glycero-3-phosphoethanolamine (n-C16:0) + H+ + Hexadecanoate (n-C16:0)  (periplasm)

103. Lysophospholipase L1 (2-acylglycerophosphoethanolamine, n-C16:0) (periplasm)
   1-Acyl-sn-glycero-3-phosphoethanolamine (n-C16:0) + H2O -> Sn-Glycero-3-phosphoethanolamine + H+ + Hexadecanoate (n-C16:0)  (periplasm)
   Genes: WP_012357866.1

104. Phospholipase A2 (phosphatidylethanolamine, n-C16:1) (periplasm)
   H2O + Phosphatidylethanolamine (dihexadec-9enoyl, n-C16:1) -> 1-Acyl-sn-glycero-3-phosphoethanolamine (n-C16:1) + H+ + Hexadecenoate (n-C16:1)  (periplasm)

105. Lysophospholipase L1 (2-acylglycerophosphoethanolamine, n-C16:1) (periplasm)
   1-Acyl-sn-glycero-3-phosphoethanolamine (n-C16:1) + H2O -> Sn-Glycero-3-phosphoethanolamine + H+ + Hexadecenoate (n-C16:1)  (periplasm)
   Genes: WP_012357866.1

106. Phospholipase A2 (phosphatidylethanolamine, n-C18:0) (periplasm)
   H2O + Phosphatidylethanolamine (dioctadecanoyl, n-C18:0) -> 1-Acyl-sn-glycero-3-phosphoethanolamine (n-C18:0) + H+ + Octadecanoate (n-C18:0)  (periplasm)

107. Lysophospholipase L1 (2-acylglycerophosphoethanolamine, n-C18:0) (periplasm)
   1-Acyl-sn-glycero-3-phosphoethanolamine (n-C18:0) + H2O -> Sn-Glycero-3-phosphoethanolamine + H+ + Octadecanoate (n-C18:0)  (periplasm)
   Genes: WP_012357866.1

108. Phospholipase A2 (phosphatidylethanolamine, n-C18:1) (periplasm)
   H2O + Phosphatidylethanolamine (dioctadec-11-enoyl, n-C18:1) -> 1-Acyl-sn-glycero-3-phosphoethanolamine (n-C18:1) + H+ + Octadecenoate (n-C18:1)  (periplasm)

109. Lysophospholipase L1 (2-acylglycerophosphoethanolamine, n-C18:1) (periplasm)
   1-Acyl-sn-glycero-3-phosphoethanolamine (n-C18:1) + H2O -> Sn-Glycero-3-phosphoethanolamine + H+ + Octadecenoate (n-C18:1)  (periplasm)
   Genes: WP_012357866.1

110. Sulfite reductase
   5 H+ + 3 NADH + Sulfite -> 3 H2O + Hydrogen sulfide + 3 NAD+  (cytosol)